3-deoxy-D-manno-octulosonate biosynthesis in Aliidiomarina sanyensis

Class: Carbohydrate biosynthesis. Proteins placed by automatic annotation (unreviewed entries).

Sub-pathway: 3-deoxy-D-manno-octulosonate from D-ribulose 5-phosphate
Step 2 of 3: 3-deoxy-8-phosphooctulonate synthase (EC 2.5.1.55). Genes: kdsA (CWE11_08375, A0A432WER3)
  D-arabinose 5-phosphate + phosphoenolpyruvate + H2O = 3-deoxy-alpha-D-manno-2-octulosonate-8-phosphate + phosphate [RHEA:14053]
